EMBL GEMs Nocardioides alpinus CGMCC 1 10697: Amino acids and related molecules
Organism: Nocardioides alpinus CGMCC 1 10697
6 reactions and 3 genes.
The model file names no subsystems; reactions are grouped by the subsystem or pathway that their identifiers have in BiGG, VMH, KEGG or MetaCyc, so a group may be only a fragment of its pathway.

1. Dihydroxy acid dehydratase  2 3 dihydroxy 3 methylpentanoate
   (R)-2,3-Dihydroxy-3-methylpentanoate => H2O + R 2 Oxo 3 methylpentanoate  (cytosol)

2. Isoleucine dehydrogenase, EC 1.4.1.20, 1.4.1.9
   H2O + L-Isoleucine + NAD+ <=> H+ + NADH + Ammonium + R 2 Oxo 3 methylpentanoate  (cytosol)
   Genes: WP_091194535.1

3. Imidazolonepropionase, EC 3.5.2, 3.5.2.7
   H2O + 4-Imidazolone-5-propanoate => N-Formimidoyl-L-glutamate  (cytosol)
   Genes: WP_091194749.1

4. 5 deoxyribos 5 ylhomocysteinase, EC 4.4.1.21
   H2O + S-Ribosyl-L-homocysteine => L-Homocysteine + D-Ribose  (cytosol)

5. Ornithine transaminase, EC 2.6.1.13
   2-Oxoglutarate + L Ornithine => L-Glutamate + L-Glutamate 5-semialdehyde  (cytosol)
   Genes: WP_091197947.1

6. Ornithine transacetylase, EC 2.3.1.35
   N2-Acetyl-L-ornithine + L-Glutamate <=> N-Acetyl-L-glutamate + L Ornithine  (cytosol)

Genes: WP_091194535.1, WP_091194749.1, WP_091197947.1